A KEGG organism pathway
Organism: Clostridium fermenticellae (Prokaryotes > Bacteria > Clostridia > Clostridium)
Derived from the reference map by orthology, which does not show that the pathway is active here.

Reaction sequence 1 (genes listed for only part of it):
(1) 5-Phospho-alpha-D-ribose 1-diphosphate + L-Glutamine => 5-Phosphoribosylamine. 5-Phosphoribosylamine + Diphosphate + L-Glutamate <=> L-Glutamine + 5-Phospho-alpha-D-ribose 1-diphosphate + H2O (R01072, EC 2.4.2.14). Catalysed by amidophosphoribosyltransferase: D4Z93_10635.
(2) 5-Phosphoribosylamine => 5'-Phosphoribosylglycinamide. ATP + 5-Phosphoribosylamine + Glycine <=> ADP + Orthophosphate + 5'-Phosphoribosylglycinamide (R04144, EC 6.3.4.13). Catalysed by phosphoribosylamine---glycine ligase: purD (D4Z93_10615).
(3) 5'-Phosphoribosylglycinamide => 5'-Phosphoribosyl-N-formylglycinamide. 10-Formyltetrahydrofolate + 5'-Phosphoribosylglycinamide <=> Tetrahydrofolate + 5'-Phosphoribosyl-N-formylglycinamide (R04325, EC 2.1.2.2). Catalysed by phosphoribosylglycinamide formyltransferase 1: D4Z93_10625.
(4) 5'-Phosphoribosyl-N-formylglycinamide => 2-(Formamido)-N1-(5'-phosphoribosyl)acetamidine. ATP + 5'-Phosphoribosyl-N-formylglycinamide + L-Glutamine + H2O <=> ADP + Orthophosphate + 2-(Formamido)-N1-(5'-phosphoribosyl)acetamidine + L-Glutamate (R04463, EC 6.3.5.3). Catalysed by phosphoribosylformylglycinamidine synthase: D4Z93_08465.
(5) 2-(Formamido)-N1-(5'-phosphoribosyl)acetamidine => Aminoimidazole ribotide. ATP + 2-(Formamido)-N1-(5'-phosphoribosyl)acetamidine <=> ADP + Orthophosphate + Aminoimidazole ribotide (R04208, EC 6.3.3.1). Catalysed by phosphoribosylformylglycinamidine cyclo-ligase: D4Z93_10630.
(6) Aminoimidazole ribotide => 5-Carboxyamino-1-(5-phospho-D-ribosyl)imidazole. Reaction R07404. No gene is listed for this step.
(7) 5-Carboxyamino-1-(5-phospho-D-ribosyl)imidazole <=> 1-(5-Phospho-D-ribosyl)-5-amino-4-imidazolecarboxylate (R07405, EC 5.4.99.18). Catalysed by 5-(carboxyamino)imidazole ribonucleotide mutase: purE (D4Z93_10645).
(8) 1-(5-Phospho-D-ribosyl)-5-amino-4-imidazolecarboxylate <=> 1-(5'-Phosphoribosyl)-5-amino-4-(N-succinocarboxamide)-imidazole. ATP + 1-(5-Phospho-D-ribosyl)-5-amino-4-imidazolecarboxylate + L-Aspartate <=> ADP + Orthophosphate + 1-(5'-Phosphoribosyl)-5-amino-4-(N-succinocarboxamide)-imidazole (R04591, EC 6.3.2.6). Catalysed by phosphoribosylaminoimidazole-succinocarboxamide synthase: D4Z93_10640.
(9) 1-(5'-Phosphoribosyl)-5-amino-4-(N-succinocarboxamide)-imidazole <=> 1-(5'-Phosphoribosyl)-5-amino-4-imidazolecarboxamide. 1-(5'-Phosphoribosyl)-5-amino-4-(N-succinocarboxamide)-imidazole <=> Fumarate + 1-(5'-Phosphoribosyl)-5-amino-4-imidazolecarboxamide (R04559, EC 4.3.2.2). Catalysed by adenylosuccinate lyase: D4Z93_10550, D4Z93_05995.
(10) 1-(5'-Phosphoribosyl)-5-amino-4-imidazolecarboxamide => 1-(5'-Phosphoribosyl)-5-formamido-4-imidazolecarboxamide. 10-Formyltetrahydrofolate + 1-(5'-Phosphoribosyl)-5-amino-4-imidazolecarboxamide <=> Tetrahydrofolate + 1-(5'-Phosphoribosyl)-5-formamido-4-imidazolecarboxamide (R04560, EC 2.1.2.3). Catalysed by phosphoribosylaminoimidazolecarboxamide formyltransferase / IMP cyclohydrolase: purH (D4Z93_10620).
(11) 1-(5'-Phosphoribosyl)-5-formamido-4-imidazolecarboxamide <=> IMP. IMP + H2O <=> 1-(5'-Phosphoribosyl)-5-formamido-4-imidazolecarboxamide (R01127, EC 3.5.4.10). Catalysed by phosphoribosylaminoimidazolecarboxamide formyltransferase / IMP cyclohydrolase: purH.

Reaction sequence 2 (genes listed for only part of it):
(1) IMP => Xanthosine 5'-phosphate. IMP + NAD+ + H2O <=> Xanthosine 5'-phosphate + NADH + H+ (R01130, EC 1.1.1.205). Catalysed by IMP dehydrogenase: guaB (D4Z93_02630).
(2) Xanthosine 5'-phosphate => GMP. ATP + Xanthosine 5'-phosphate + Ammonia <=> AMP + Diphosphate + GMP (R01230, EC 6.3.5.2). Catalysed by GMP synthase (glutamine-hydrolysing): D4Z93_02635. Alternatively: ATP + Xanthosine 5'-phosphate + L-Glutamine + H2O <=> AMP + Diphosphate + GMP + L-Glutamate (R01231, EC 6.3.5.2). Catalysed by GMP synthase (glutamine-hydrolysing): D4Z93_02635.
(3) GMP <=> GDP. ATP + GMP <=> ADP + GDP (R00332, EC 2.7.4.8). Catalysed by guanylate kinase: D4Z93_05565.
(4) GDP <=> GTP. Reaction R00330. No gene is listed for this step.

Reaction sequence 3 (genes listed for only part of it):
(1) AMP => IMP. Reaction R00181. No gene is listed for this step.
(2) IMP => Inosine. IMP + H2O <=> Inosine + Orthophosphate (R01126, EC 3.1.3.5). Catalysed by 5'/3'-nucleotidase: surE (D4Z93_06850).
(3) From the substrate of step 1: AMP => Adenosine. AMP + H2O <=> Adenosine + Orthophosphate (R00183, EC 3.1.3.5). Catalysed by 5'/3'-nucleotidase: surE.
(4) Adenosine => Inosine. Adenosine + H2O <=> Inosine + Ammonia (R01560, EC 3.5.4.4). Catalysed by adenosine deaminase: D4Z93_11940; purine-nucleoside/S-methyl-5'-thioadenosine phosphorylase / adenosine deaminase: pgeF (D4Z93_05490).
(5) Inosine <=> Hypoxanthine. Inosine + Orthophosphate <=> Hypoxanthine + alpha-D-Ribose 1-phosphate (R01863, EC 2.4.2.1). Catalysed by purine-nucleoside phosphorylase: D4Z93_08560; purine-nucleoside/S-methyl-5'-thioadenosine phosphorylase / adenosine deaminase: pgeF.
(6) Hypoxanthine => Xanthine. Reaction R01768 or R01769. No gene is listed for this step.
(7) Xanthine => Urate. Reaction R02103 or R02107. No gene is listed for this step.

Reaction sequence 4 (genes listed for only part of it):
(1) IMP => N6-(1,2-Dicarboxyethyl)-AMP. GTP + IMP + L-Aspartate <=> GDP + Orthophosphate + N6-(1,2-Dicarboxyethyl)-AMP (R01135, EC 6.3.4.4). Catalysed by adenylosuccinate synthase: D4Z93_12850.
(2) N6-(1,2-Dicarboxyethyl)-AMP => AMP. N6-(1,2-Dicarboxyethyl)-AMP <=> Fumarate + AMP (R01083, EC 4.3.2.2). Catalysed by adenylosuccinate lyase: D4Z93_10550, D4Z93_05995.
(3) AMP <=> ADP. ATP + AMP <=> 2 ADP (R00127, EC 2.7.4.3). Catalysed by adenylate kinase: D4Z93_01415.
(4) ADP <=> ATP. Reaction R00331. No gene is listed for this step.

Reaction sequence 5 (genes listed for only part of it):
(1) GMP => Guanosine. GMP + H2O <=> Guanosine + Orthophosphate (R01227, EC 3.1.3.5). Catalysed by 5'/3'-nucleotidase: surE.
(2) Guanosine <=> Guanine. Guanosine + Orthophosphate <=> Guanine + alpha-D-Ribose 1-phosphate (R02147, EC 2.4.2.1). Catalysed by purine-nucleoside phosphorylase: D4Z93_08560; purine-nucleoside/S-methyl-5'-thioadenosine phosphorylase / adenosine deaminase: pgeF.
(3) Guanine => Xanthine. Reaction R01676. No gene is listed for this step.
(4) Xanthine => Urate. Reaction R02103 or R02107. No gene is listed for this step.

Further reactions:
- D-Ribose 5-phosphate => 5-Phospho-alpha-D-ribose 1-diphosphate. ATP + D-Ribose 5-phosphate <=> AMP + 5-Phospho-alpha-D-ribose 1-diphosphate (R01049, EC 2.7.6.1). Catalysed by ribose-phosphate pyrophosphokinase: D4Z93_12545.
- 1-(5'-Phosphoribosyl)-5-amino-4-imidazolecarboxamide <=> 5-Amino-4-imidazolecarboxyamide. 1-(5'-Phosphoribosyl)-5-amino-4-imidazolecarboxamide + Diphosphate <=> 5-Amino-4-imidazolecarboxyamide + 5-Phospho-alpha-D-ribose 1-diphosphate (R04378, EC 2.4.2.7). Catalysed by adenine phosphoribosyltransferase: D4Z93_04705.
- Adenine => Hypoxanthine. Adenine + H2O <=> Hypoxanthine + Ammonia (R01244, EC 3.5.4.2). Catalysed by adenine deaminase: ade (D4Z93_07610).
- Hypoxanthine => IMP. IMP + Diphosphate <=> Hypoxanthine + 5-Phospho-alpha-D-ribose 1-diphosphate (R01132, EC 2.4.2.8). Catalysed by hypoxanthine phosphoribosyltransferase: hpt (D4Z93_12425), hpt (D4Z93_04515).
- Adenine <=> Deoxyadenosine. Deoxyadenosine + Orthophosphate <=> Adenine + 2-Deoxy-D-ribose 1-phosphate (R02557, EC 2.4.2.1). Catalysed by purine-nucleoside phosphorylase: D4Z93_08560.
- dAMP <=> dADP. ATP + dAMP <=> ADP + dADP (R01547, EC 2.7.4.3). Catalysed by adenylate kinase: D4Z93_01415.
- dAMP <=> Deoxyadenosine. dAMP + H2O <=> Deoxyadenosine + Orthophosphate (R02088, EC 3.1.3.5). Catalysed by 5'/3'-nucleotidase: surE.
- Deoxyadenosine => Deoxyinosine. Deoxyadenosine + H2O <=> Deoxyinosine + Ammonia (R02556, EC 3.5.4.4). Catalysed by adenosine deaminase: D4Z93_11940.
- Deoxyinosine <=> Hypoxanthine. Deoxyinosine + Orthophosphate <=> Hypoxanthine + 2-Deoxy-D-ribose 1-phosphate (R02748, EC 2.4.2.1). Catalysed by purine-nucleoside phosphorylase: D4Z93_08560.
- AMP <=> Adenine. AMP + Diphosphate <=> Adenine + 5-Phospho-alpha-D-ribose 1-diphosphate (R00190, EC 2.4.2.7). Catalysed by adenine phosphoribosyltransferase: D4Z93_04705.
- Adenosine <=> Adenine. Adenosine + Orthophosphate <=> Adenine + alpha-D-Ribose 1-phosphate (R01561, EC 2.4.2.1). Catalysed by purine-nucleoside phosphorylase: D4Z93_08560; purine-nucleoside/S-methyl-5'-thioadenosine phosphorylase / adenosine deaminase: pgeF.
- Xanthine => Xanthosine 5'-phosphate. Xanthosine 5'-phosphate + Diphosphate <=> Xanthine + 5-Phospho-alpha-D-ribose 1-diphosphate (R02142, EC 2.4.2.8). Catalysed by hypoxanthine phosphoribosyltransferase: hpt.
- Xanthosine 5'-phosphate => Xanthosine. Xanthosine 5'-phosphate + H2O <=> Xanthosine + Orthophosphate (R02719, EC 3.1.3.5). Catalysed by 5'/3'-nucleotidase: surE.
- Xanthosine <=> Xanthine. Xanthosine + Orthophosphate <=> Xanthine + alpha-D-Ribose 1-phosphate (R02297, EC 2.4.2.1). Catalysed by purine-nucleoside phosphorylase: D4Z93_08560.
- ATP => dATP. ATP + Formate <=> dATP + CO2 + H2O (R11634, EC 1.1.98.6). Catalysed by ribonucleoside-triphosphate reductase (formate): D4Z93_00590.
- Guanine => GMP. GMP + Diphosphate <=> Guanine + 5-Phospho-alpha-D-ribose 1-diphosphate (R01229, EC 2.4.2.8). Catalysed by hypoxanthine phosphoribosyltransferase: hpt.
- dGTP => dGMP. dGTP + H2O <=> dGMP + Diphosphate (R01855, EC 3.6.1.-). Catalysed by XTP/dITP diphosphohydrolase: D4Z93_03160.
- dGMP <=> Deoxyguanosine. dGMP + H2O <=> Deoxyguanosine + Orthophosphate (R01968, EC 3.1.3.5). Catalysed by 5'/3'-nucleotidase: surE.
- dGMP <=> dGDP. ATP + dGMP <=> ADP + dGDP (R02090, EC 2.7.4.8). Catalysed by guanylate kinase: D4Z93_05565.
- N6-Succino-2-amino-2'-deoxyadenylate => dZMP. N6-Succino-2-amino-2'-deoxyadenylate <=> dZMP + Fumarate (R12851, EC 4.3.2.2). Catalysed by adenylosuccinate lyase: D4Z93_10550, D4Z93_05995.
- dZMP => dZDP. dZMP + ATP <=> dZDP + ADP (R12852, EC 2.7.4.8). Catalysed by guanylate kinase: D4Z93_05565.
- Deoxyguanosine <=> Guanine. Deoxyguanosine + Orthophosphate <=> Guanine + 2-Deoxy-D-ribose 1-phosphate (R01969, EC 2.4.2.1). Catalysed by purine-nucleoside phosphorylase: D4Z93_08560.
- GTP => Guanosine 3'-diphosphate 5'-triphosphate. ATP + GTP <=> AMP + Guanosine 3'-diphosphate 5'-triphosphate (R00429, EC 2.7.6.5). Catalysed by GTP diphosphokinase / guanosine-3',5'-bis(diphosphate) 3'-diphosphatase: D4Z93_04710; GTP pyrophosphokinase: D4Z93_12335.
- Guanosine 3',5'-bis(diphosphate) <=> GDP. Guanosine 3',5'-bis(diphosphate) + H2O <=> GDP + Diphosphate (R00336, EC 3.1.7.2). Catalysed by GTP diphosphokinase / guanosine-3',5'-bis(diphosphate) 3'-diphosphatase: D4Z93_04710.
- GTP => dGTP. GTP + Formate <=> dGTP + CO2 + H2O (R11633, EC 1.1.98.6). Catalysed by ribonucleoside-triphosphate reductase (formate): D4Z93_00590.
- ITP => IMP. ITP + H2O <=> IMP + Diphosphate (R00720, EC 3.6.1.66). Catalysed by XTP/dITP diphosphohydrolase: D4Z93_03160.
- ADP-ribose => D-Ribose 5-phosphate. ADP-ribose + H2O <=> AMP + D-Ribose 5-phosphate (R01054, EC 3.6.1.13, 3.6.1.-). Catalysed by ADP-ribose diphosphatase: D4Z93_08580, D4Z93_11115.
- alpha-D-Ribose 1-phosphate <=> D-Ribose 5-phosphate (R01057, EC 5.4.2.2, 5.4.2.7). Catalysed by phosphoglucomutase: D4Z93_04380; phosphopentomutase: deoB (D4Z93_11840).
- XTP => Xanthosine 5'-phosphate. XTP + H2O <=> Xanthosine 5'-phosphate + Diphosphate (R02720, EC 3.6.1.66). Catalysed by XTP/dITP diphosphohydrolase: D4Z93_03160.
- dITP => 2'-Deoxyinosine 5'-phosphate. dITP + H2O <=> 2'-Deoxyinosine 5'-phosphate + Diphosphate (R03531, EC 3.6.1.66). Catalysed by XTP/dITP diphosphohydrolase: D4Z93_03160.
- 3'-AMP => Adenosine. 3'-AMP + H2O <=> Adenosine + Orthophosphate (R01562, EC 3.1.3.6). Catalysed by 5'/3'-nucleotidase: surE.
- Guanosine 3'-phosphate => Guanosine. Guanosine 3'-phosphate + H2O <=> Guanosine + Orthophosphate (R02148, EC 3.1.3.6). Catalysed by 5'/3'-nucleotidase: surE.

This pathway is Purine metabolism - Clostridium fermenticellae.
KEGG pathway cfer00230
Class: Metabolism > Nucleotide metabolism

Modules complete in this genome:
- PRPP biosynthesis, ribose-5P => PRPP (M00005)
